Organism: Streptomyces longwoodensis. Proteins placed by automatic annotation (unreviewed entries).

Sub-pathway: AMP from ADP
Step 1 of 1: adenylate kinase (EC 2.7.4.3). Genes: adk (AQJ30_30345, A0A101QQQ9)
  AMP + ATP = 2 ADP [RHEA:12973]

Sub-pathway: AMP from adenine
Step 1 of 1: adenine phosphoribosyltransferase (EC 2.4.2.7). Genes: apt (AQJ30_19365, A0A101QVR2)
  AMP + diphosphate = 5-phospho-alpha-D-ribose 1-diphosphate + adenine [RHEA:16609]

Pathway: AMP biosynthesis via salvage pathway (purine metabolism) in Streptomyces longwoodensis.
